Urea cycle in Luteimonas salinisoli

Class: Nitrogen metabolism. Proteins placed by automatic annotation (unreviewed entries).

Sub-pathway: L-ornithine and urea from L-arginine
Step 1 of 1: arginase (EC 3.5.3.1). Genes: rocF (H0E84_03250, A0A853J9N6)
  L-arginine + H2O = urea + L-ornithine [RHEA:20569]
